Cellular respiration > oxidative phosphorylation > ATP synthase complex
Cucumis sativus L., MapMan bin assignment (PLAZA 5.0)

Identifier: 2.4.6
Parent bin: Cellular respiration > oxidative phosphorylation
Child terms with annotated genes: Cellular respiration > oxidative phosphorylation > ATP synthase complex > membrane MF0 subcomplex (9); Cellular respiration > oxidative phosphorylation > ATP synthase complex > peripheral MF1 subcomplex (8); Cellular respiration > oxidative phosphorylation > ATP synthase complex > assembly (3)

Cellular respiration > oxidative phosphorylation > ATP synthase complex > membrane MF0 subcomplex (9):
CsaV3_UNG052430, CsaV3_2G001570, CsaV3_UNG209120, CsaV3_UNG210380, CsaV3_UNG210000, CsaV3_4G024800, CsaV3_5G036470, CsaV3_5G016970, CsaV3_1G040150

Cellular respiration > oxidative phosphorylation > ATP synthase complex > peripheral MF1 subcomplex (8):
- CsaV3_UNG210320
- CsaV3_5G034810
- CsaV3_3G032180
- CsaV3_1G005960
- CsaV3_7G033840
- CsaV3_3G010470
- CsaV3_5G028650
- CsaV3_7G031080

Cellular respiration > oxidative phosphorylation > ATP synthase complex > assembly (3):
- CsaV3_3G027540
- CsaV3_6G014530
- CsaV3_6G050600
